Organism: Brucella rhizosphaerae. Proteins placed by automatic annotation (unreviewed entries).

Sub-pathway: D-ribose 5-phosphate from beta-D-ribopyranose
Step 2 of 2: ribokinase (EC 2.7.1.15). Genes: rbsK (CEV32_2774, A0A256EZW9)
  D-ribose + ATP = D-ribose 5-phosphate + ADP + H(+) [RHEA:13697]

Not placed at a step:
Member: deoxyribokinase (EC 2.7.1.229). Genes: deoK (CEV32_0165, A0A256FH65)
  2-deoxy-D-ribose + ATP = 2-deoxy-D-ribose 5-phosphate + ADP + H(+) [RHEA:30871]

Pathway: D-ribose degradation (carbohydrate metabolism) in Brucella rhizosphaerae.
